One subsystem of EMBL GEMs Silvibacterium bohemicum S15, a genome-scale metabolic model of Silvibacterium bohemicum S15: 9 reactions and 9 genes.
The model file names no subsystems; reactions are grouped by the subsystem or pathway that their identifiers have in BiGG, VMH, KEGG or MetaCyc, so a group may be only a fragment of its pathway.

- CoA + S Succinyldihydrolipoamide → Succinyl-CoA + Dihydrolipoamide in the cytosol. Oxoglutarate dehydrogenase (dihydrolipoamide S-succinyltransferase) (EC 2.3.1.61), encoded by WP_050060654.1.
- ATP + CoA + Succinate ⇌ ADP + Phosphate + Succinyl-CoA in the cytosol. Succinyl-CoA synthetase (ADP-forming) (EC 6.2.1.5), encoded by WP_050058347.1 and WP_050058348.1.
- Fumarate + H2O ⇌ L-Malate in the cytosol. Fumarase (EC 4.2.1.2), encoded by WP_050057541.1 or WP_050061426.1.
- L-Malate + NAD+ ⇌ H+ + NADH + Oxaloacetate in the cytosol. Malate dehydrogenase (EC 1.1.1.37), encoded by WP_050059160.1.
- Acetyl-CoA + H2O + Oxaloacetate → Citrate + CoA + H+ in the cytosol. Citrate synthase (EC 2.3.3.3), encoded by WP_050057637.1.
- Citrate ⇌ Isocitrate in the cytosol. Aconitase (EC 4.2.1.3), encoded by WP_050061214.1.
- Cis-Aconitate + H2O ⇌ Isocitrate in the cytosol. Aconitase (half-reaction B, Isocitrate hydro-lyase) (EC 4.2.1.3), encoded by WP_050061214.1.
- Isocitrate + NADP+ ⇌ 2-Oxoglutarate + CO2 + NADPH in the cytosol. Isocitrate dehydrogenase (NADP) (EC 1.1.1.42), encoded by WP_050059159.1.
- Citrate ⇌ Cis-Aconitate + H2O in the cytosol. Aconitase (half-reaction A, Citrate hydro-lyase) (EC 4.2.1.3), encoded by WP_050061214.1.

Subsystem: Citric Acid Cycle